Organism: Actinocatenispora rupis. Proteins placed by automatic annotation (unreviewed entries).

Sub-pathway: IMP from 5-formamido-1-(5-phospho-D-ribosyl)imidazole-4-carboxamide
Step 1 of 1: IMP cyclohydrolase (EC 3.5.4.10); phosphoribosylaminoimidazolecarboxamide formyltransferase (EC 2.1.2.3). Genes: purH (Aru02nite_25920, A0A8J3JBF2)
  IMP + H2O = 5-formamido-1-(5-phospho-D-ribosyl)imidazole-4-carboxamide [RHEA:18445]
  (6R)-10-formyltetrahydrofolate + 5-amino-1-(5-phospho-beta-D-ribosyl)imidazole-4-carboxamide = 5-formamido-1-(5-phospho-D-ribosyl)imidazole-4-carboxamide + (6S)-5,6,7,8-tetrahydrofolate [RHEA:22192]

Sub-pathway: N(1)-(5-phospho-D-ribosyl)glycinamide from 5-phospho-alpha-D-ribose 1-diphosphate
Step 1 of 2: amidophosphoribosyltransferase (EC 2.4.2.14). Genes: purF (Aru02nite_48620, A0A8J3J4D8)
  5-phospho-beta-D-ribosylamine + L-glutamate + diphosphate = 5-phospho-alpha-D-ribose 1-diphosphate + L-glutamine + H2O [RHEA:14905]
Step 2 of 2: phosphoribosylamine--glycine ligase (EC 6.3.4.13). Genes: purD (Aru02nite_48770, A0A8J3J4E9)
  5-phospho-beta-D-ribosylamine + glycine + ATP = N(1)-(5-phospho-beta-D-ribosyl)glycinamide + ADP + phosphate + H(+) [RHEA:17453]

Sub-pathway: N(2)-formyl-N(1)-(5-phospho-D-ribosyl)glycinamide from N(1)-(5-phospho-D-ribosyl)glycinamide (10-formyl THF route)
Step 1 of 1: phosphoribosylglycinamide formyltransferase 1 (EC 2.1.2.2). Genes: purN (Aru02nite_25910, A0A8J3J4A5)
  N(1)-(5-phospho-beta-D-ribosyl)glycinamide + (6R)-10-formyltetrahydrofolate = N(2)-formyl-N(1)-(5-phospho-beta-D-ribosyl)glycinamide + (6S)-5,6,7,8-tetrahydrofolate + H(+) [RHEA:15053]

Sub-pathway: 5-amino-1-(5-phospho-D-ribosyl)imidazole from N(2)-formyl-N(1)-(5-phospho-D-ribosyl)glycinamide
Step 1 of 2: phosphoribosylformylglycinamidine synthase (EC 6.3.5.3). Genes: purL_1 (Aru02nite_48660, A0A8J3JCH8), purS (Aru02nite_48680, A0A8J3NFM9)
  N(2)-formyl-N(1)-(5-phospho-beta-D-ribosyl)glycinamide + L-glutamine + ATP + H2O = 2-formamido-N(1)-(5-O-phospho-beta-D-ribosyl)acetamidine + L-glutamate + ADP + phosphate + H(+) [RHEA:17129]
Step 1 of 2: phosphoribosylformylglycinamidine synthase (EC 6.3.5.3); glutaminase (EC 3.5.1.2). Genes: purL_2 (Aru02nite_48670, A0A8J3JDI8)
  N(2)-formyl-N(1)-(5-phospho-beta-D-ribosyl)glycinamide + L-glutamine + ATP + H2O = 2-formamido-N(1)-(5-O-phospho-beta-D-ribosyl)acetamidine + L-glutamate + ADP + phosphate + H(+) [RHEA:17129]
  L-glutamine + H2O = L-glutamate + NH4(+) [RHEA:15889]
Step 2 of 2: phosphoribosylformylglycinamidine cyclo-ligase (EC 6.3.3.1). Genes: purM (Aru02nite_48610, A0A8J3NEF2)
  2-formamido-N(1)-(5-O-phospho-beta-D-ribosyl)acetamidine + ATP = 5-amino-1-(5-phospho-beta-D-ribosyl)imidazole + ADP + phosphate + H(+) [RHEA:23032]

Sub-pathway: 5-amino-1-(5-phospho-D-ribosyl)imidazole-4-carboxylate from 5-amino-1-(5-phospho-D-ribosyl)imidazole (N5-CAIR route)
Step 1 of 2: 5-(carboxyamino)imidazole ribonucleotide synthase (EC 6.3.4.18). Genes: purK (Aru02nite_27630, A0A8J3J857)
  5-amino-1-(5-phospho-beta-D-ribosyl)imidazole + hydrogencarbonate + ATP = 5-carboxyamino-1-(5-phospho-D-ribosyl)imidazole + ADP + phosphate + 2 H(+) [RHEA:19317]
Step 2 of 2: 5-(carboxyamino)imidazole ribonucleotide mutase (EC 5.4.99.18). Genes: purE (Aru02nite_27640, A0A8J3J4A4)
  5-carboxyamino-1-(5-phospho-D-ribosyl)imidazole + H(+) = 5-amino-1-(5-phospho-D-ribosyl)imidazole-4-carboxylate [RHEA:13193]

Sub-pathway: 5-amino-1-(5-phospho-D-ribosyl)imidazole-4-carboxamide from 5-amino-1-(5-phospho-D-ribosyl)imidazole-4-carboxylate
Step 1 of 2: phosphoribosylaminoimidazolesuccinocarboxamide synthase (EC 6.3.2.6). Genes: purC_1 (Aru02nite_48720, A0A8J3JFK6), purC_2 (Aru02nite_49780, A0A8J3NC77)
  5-amino-1-(5-phospho-D-ribosyl)imidazole-4-carboxylate + L-aspartate + ATP = (2S)-2-[5-amino-1-(5-phospho-beta-D-ribosyl)imidazole-4-carboxamido]succinate + ADP + phosphate + 2 H(+) [RHEA:22628]

Not placed at a step:
Other members. Genes: Aru02nite_48730 (A0A8J3NC38)

Pathway: IMP biosynthesis via de novo pathway (purine metabolism) in Actinocatenispora rupis.
